D-galactonate degradation in Pleomorphomonas carboxyditropha

Class: Carbohydrate acid metabolism. Proteins placed by automatic annotation (unreviewed entries).

Sub-pathway: D-glyceraldehyde 3-phosphate and pyruvate from D-galactonate
Step 1 of 3: galactonate dehydratase (EC 4.2.1.6). Genes: dgoD (CJ014_21060, A0A2G9WRG4)
  D-galactonate = 2-dehydro-3-deoxy-D-galactonate + H2O [RHEA:18649]
